linoleate biosynthesis I (plants) in Chrysoparadoxa australica
Subsystem of phaeogem Chrysoparadoxa australica, a genome-scale metabolic model of Chrysoparadoxa australica. It holds 4 reactions and 10 genes.

- a [glycerolipid]-oleate + 2 a reduced ferredoxin [iron-sulfur] cluster + dioxygen + 2 H+ → a [glycerolipid]-linoleate + 2 an oxidized ferredoxin [iron-sulfur] cluster + 2 H2O in the cytosol. RXN-16036, encoded by (C_australica_Contig_7688_1_1) or (C_australica_Contig_7981_1_1).
- a [glycerolipid]-linoleate + CoA → linoleoyl-CoA + a glycerolipid in the cytosol. RXN-16045, encoded by (C_australica_Contig_547_13_2) or (C_australica_Contig_566_9_1) or (C_australica_Contig_292_14_1).
- oleoyl-CoA + a glycerolipid ⇌ a [glycerolipid]-oleate + CoA in the cytosol. RXN-9670, encoded by (C_australica_Contig_547_13_2) or (C_australica_Contig_407_7_2 and C_australica_Contig_1472_3_1) or (C_australica_Contig_566_9_1) or (C_australica_Contig_292_14_1).
- 2 H+ + a [glycerolipid]-oleate + 2 a ferrocytochrome b5 + dioxygen → a [glycerolipid]-linoleate + 2 a ferricytochrome b5 + 2 H2O in the cytosol. RXN-9669, encoded by (C_australica_Contig_31_15_2) or (C_australica_Contig_340_1_1) or (C_australica_Contig_29_10_2).

Genes: C_australica_Contig_7688_1_1, C_australica_Contig_7981_1_1, C_australica_Contig_547_13_2, C_australica_Contig_566_9_1, C_australica_Contig_292_14_1, C_australica_Contig_31_15_2, C_australica_Contig_340_1_1, C_australica_Contig_29_10_2, C_australica_Contig_407_7_2, C_australica_Contig_1472_3_1